7,8-dihydroneopterin triphosphate biosynthesis in Sphingomonas gei

Class: Cofactor biosynthesis. Proteins placed by automatic annotation (unreviewed entries).

Sub-pathway: 7,8-dihydroneopterin triphosphate from GTP
Step 1 of 1: GTP cyclohydrolase I (EC 3.5.4.16). Genes: folE (E5A73_15200, A0A4S1X8P4)
  GTP + H2O = 7,8-dihydroneopterin 3'-triphosphate + formate + H(+) [RHEA:17473]
